Organism: Kibdelosporangium phytohabitans. Proteins placed by automatic annotation (unreviewed entries).

Other members. Genes: lspA (AOZ06_27615, A0A0N9I837), lspA (AOZ06_43615, A0A0N9IG35)

Pathway: lipoprotein biosynthesis (signal peptide cleavage) (protein modification) in Kibdelosporangium phytohabitans.
